Organism: Aquirufa nivalisilvae. Proteins placed by automatic annotation (unreviewed entries).

Sub-pathway: L-glutamate 5-semialdehyde from L-glutamate
Step 2 of 2: glutamate-5-semialdehyde dehydrogenase (EC 1.2.1.41). Genes: proA (HME7025_01928, A0A2S2DWK8)
  L-glutamate 5-semialdehyde + phosphate + NADP(+) = L-glutamyl 5-phosphate + NADPH + H(+) [RHEA:19541]

Sub-pathway: L-proline from L-glutamate 5-semialdehyde
Step 1 of 1: pyrroline-5-carboxylate reductase (EC 1.5.1.2). Genes: proC (HME7025_00312, A0A2S2DT36)
  L-proline + NAD(+) = (S)-1-pyrroline-5-carboxylate + NADH + 2 H(+) [RHEA:14105]
  L-proline + NADP(+) = (S)-1-pyrroline-5-carboxylate + NADPH + 2 H(+) [RHEA:14109]

Not placed at a step:
Other members. Genes: HME7025_02142 (A0A2S2DY64)

Pathway: L-proline biosynthesis (amino-acid biosynthesis) in Aquirufa nivalisilvae.
